TRNA-queuosine biosynthesis in Brevibacillus invocatus

Class: tRNA modification. Proteins placed by automatic annotation (unreviewed entries).

Member: preQ1 synthase (EC 1.7.1.13). Genes: queF (EDM52_18595, A0A3M8C2S6)
  7-aminomethyl-7-carbaguanine + 2 NADP(+) = 7-cyano-7-carbaguanine + 2 NADPH + 3 H(+) [RHEA:13409]
Member: tRNA-guanosine(34) preQ1 transglycosylase (EC 2.4.2.29). Genes: tgt (EDM52_01875, A0A3M8CN01)
  7-aminomethyl-7-carbaguanine + guanosine(34) in tRNA = 7-aminomethyl-7-carbaguanosine(34) in tRNA + guanine [RHEA:24104]
Member: S-adenosylmethionine:tRNA ribosyltransferase-isomerase (EC 2.4.99.17). Genes: queA (EDM52_01880, A0A3M8CMJ7)
  7-aminomethyl-7-carbaguanosine(34) in tRNA + S-adenosyl-L-methionine = epoxyqueuosine(34) in tRNA + adenine + L-methionine + 2 H(+) [RHEA:32155]
Member: epoxyqueuosine reductase (EC 1.17.99.6). Genes: queG (EDM52_16470, A0A3M8C5G7)
  epoxyqueuosine(34) in tRNA + AH2 = queuosine(34) in tRNA + A + H2O [RHEA:32159]
